L-lysine biosynthesis via AAA pathway in Bipolaris victoriae FI3

Class: Amino-acid biosynthesis. Proteins placed by automatic annotation (unreviewed entries).

Sub-pathway: L-alpha-aminoadipate from 2-oxoglutarate
Step 1 of 5: homocitrate synthase (EC 2.3.3.14). Genes: COCVIDRAFT_106591 (W7EJ37)
  acetyl-CoA + 2-oxoglutarate + H2O = (2R)-homocitrate + CoA + H(+) [RHEA:12929]
Step 3 of 5: homoaconitate hydratase (EC 4.2.1.36). Genes: COCVIDRAFT_95375 (W7EQV5)
  (2R,3S)-homoisocitrate = cis-homoaconitate + H2O [RHEA:15485]

Sub-pathway: L-lysine from L-alpha-aminoadipate (fungal route)
Step 1 of 3: L-aminoadipate-semialdehyde dehydrogenase (EC 1.2.1.31); L-2-aminoadipate reductase (EC 1.2.1.95). Genes: COCVIDRAFT_23648 (W7EUL1)
  (S)-2-amino-6-oxohexanoate + NAD(+) + H2O = L-2-aminoadipate + NADH + 2 H(+) [RHEA:12308]
  (S)-2-amino-6-oxohexanoate + NADP(+) + H2O = L-2-aminoadipate + NADPH + 2 H(+) [RHEA:12304]
  (S)-2-amino-6-oxohexanoate + AMP + diphosphate + NADP(+) = L-2-aminoadipate + NADPH + ATP + H(+) [RHEA:46936]
Step 3 of 3: saccharopine dehydrogenase (NAD(+), L-lysine-forming) (EC 1.5.1.7). Genes: COCVIDRAFT_20636 (W7DTI8)
  L-saccharopine + NAD(+) + H2O = L-lysine + 2-oxoglutarate + NADH + H(+) [RHEA:12440]
